Target: Tmem250
Organism: Rattus norvegicus (translated from human by orthology)
Evidence: text mining, prediction, high-throughput screens or automatic expansion of pathway diagrams; not curated as such by hand
Identifier: B2GNF0

Text-mined or predicted regulation:
1. Transcription factors without a cited paper, each regulates transcription of Tmem250: A0A8I5ZMQ8, Esr1, Ets1, Foxa1, Foxp1, Gata2, Hnf4a, Mitf [PAZAR, DoRothEA confidence D]; E2f4, Tp53 [ARACNe-GTEx, PAZAR, DoRothEA confidence D]; Egr1, Tfap2c [ENCODE-proximal, PAZAR, DoRothEA confidence D]; Nrf1, Tfap2a [ENCODE-proximal]